Organism: Streptomyces alkaliphilus. Proteins placed by automatic annotation (unreviewed entries).

Member: thymidylate synthase (FAD) (EC 2.1.1.148). Genes: thyX (FNQ90_04510, A0A7W3Y0F9)
  dUMP + (6R)-5,10-methylene-5,6,7,8-tetrahydrofolate + NADPH + H(+) = dTMP + (6S)-5,6,7,8-tetrahydrofolate + NADP(+) [RHEA:29043]

Pathway: dTTP biosynthesis (pyrimidine metabolism) in Streptomyces alkaliphilus.
